# Arginine and proline metabolism - Corynebacterium pseudotuberculosis Ft_2193/67
KEGG pathway cpsf00330
Organism: Corynebacterium pseudotuberculosis Ft_2193/67 (Prokaryotes > Bacteria > Actinomycetota > Corynebacterium)
Projected from a reference pathway through KEGG orthologs, so not all of it need apply to this organism.
Class: Metabolism > Amino acid metabolism

Proline biosynthesis, glutamate => proline (module M00015, complete in this genome)
1) L-Glutamate => L-Glutamyl 5-phosphate. ATP + L-Glutamate <=> ADP + L-Glutamyl 5-phosphate (R00239, EC 2.7.2.11). Catalysed by glutamate 5-kinase: CPTC_02177.
2) L-Glutamyl 5-phosphate => L-Glutamate 5-semialdehyde. L-Glutamate 5-semialdehyde + Orthophosphate + NADP+ <=> L-Glutamyl 5-phosphate + NADPH + H+ (R03313, EC 1.2.1.41). Catalysed by glutamate-5-semialdehyde dehydrogenase: CPTC_02173.
3) L-Glutamate 5-semialdehyde <=> (S)-1-Pyrroline-5-carboxylate. L-Glutamate 5-semialdehyde <=> (S)-1-Pyrroline-5-carboxylate + H2O (R03314). Non-enzymatic.
4) (S)-1-Pyrroline-5-carboxylate <=> L-Proline. L-Proline + NADP+ <=> (S)-1-Pyrroline-5-carboxylate + NADPH + H+ (R01251, EC 1.5.1.2). Catalysed by pyrroline-5-carboxylate reductase: CPTC_00399.

Further reactions
* (S)-1-Pyrroline-5-carboxylate <=> L-Proline. L-Proline + NAD+ <=> (S)-1-Pyrroline-5-carboxylate + NADH + H+ (R01248, EC 1.5.1.2). Catalysed by pyrroline-5-carboxylate reductase: CPTC_00399.
* L-1-Pyrroline-3-hydroxy-5-carboxylate => Hydroxyproline. Hydroxyproline + NAD+ <=> L-1-Pyrroline-3-hydroxy-5-carboxylate + NADH + H+ (R03291, EC 1.5.1.2). Catalysed by pyrroline-5-carboxylate reductase: CPTC_00399.
* L-1-Pyrroline-3-hydroxy-5-carboxylate => Hydroxyproline. Hydroxyproline + NADP+ <=> L-1-Pyrroline-3-hydroxy-5-carboxylate + NADPH + H+ (R03293, EC 1.5.1.2). Catalysed by pyrroline-5-carboxylate reductase: CPTC_00399.
* Peptide => L-Proline. Peptide + H2O <=> L-Proline + Peptide (R00135, EC 3.4.11.5). Catalysed by proline iminopeptidase: CPTC_01240.

Modules complete in this genome
* Proline biosynthesis, glutamate => proline (M00015)
